Organism: Gluconobacter wancherniae NBRC 103581. Proteins placed by automatic annotation (unreviewed entries).

Sub-pathway: L-tryptophan from chorismate
Step 1 of 5: anthranilate synthase (EC 4.1.3.27). Genes: trpE (GWA01_10220, A0A511B0B4)
  chorismate + L-glutamine = anthranilate + pyruvate + L-glutamate + H(+) [RHEA:21732]
Step 2 of 5: anthranilate phosphoribosyltransferase (EC 2.4.2.18). Genes: trpD (GWA01_10240, A0A511AYG8)
  N-(5-phospho-beta-D-ribosyl)anthranilate + diphosphate = 5-phospho-alpha-D-ribose 1-diphosphate + anthranilate [RHEA:11768]
Step 3 of 5: phosphoribosylanthranilate isomerase (EC 5.3.1.24). Genes: trpF (GWA01_09710, A0A511B154)
  N-(5-phospho-beta-D-ribosyl)anthranilate = 1-(2-carboxyphenylamino)-1-deoxy-D-ribulose 5-phosphate [RHEA:21540]
Step 4 of 5: indole-3-glycerol-phosphate synthase (EC 4.1.1.48). Genes: trpC (GWA01_10250, A0A511AYH6)
  1-(2-carboxyphenylamino)-1-deoxy-D-ribulose 5-phosphate + H(+) = (1S,2R)-1-C-(indol-3-yl)glycerol 3-phosphate + CO2 + H2O [RHEA:23476]
Step 5 of 5: tryptophan synthase (EC 4.2.1.20). Genes: trpA (GWA01_16180, A0A511B069), trpB (GWA01_16190, A0A511B072)
  (1S,2R)-1-C-(indol-3-yl)glycerol 3-phosphate + L-serine = D-glyceraldehyde 3-phosphate + L-tryptophan + H2O [RHEA:10532]

Pathway: L-tryptophan biosynthesis (amino-acid biosynthesis) in Gluconobacter wancherniae NBRC 103581.
